One subsystem of EMBL GEMs Listeria weihenstephanensis FSL R9 0317, a genome-scale metabolic model of Listeria weihenstephanensis FSL R9 0317: 4 reactions and 1 gene.
The model file names no subsystems; reactions are grouped by the subsystem or pathway that their identifiers have in BiGG, VMH, KEGG or MetaCyc, so a group may be only a fragment of its pathway.

1. 4 hydroxyphenylacetate 3 monooxygenase FADH2, EC 1.14.14.9
   FADH2 + O2 + 4-Hydroxyphenylacetate → FAD + H2O + 3-4-Dihydroxyphenylacetate  (cytosol)

2. 3 4 dihydroxyphenylacetate 2 3 dioxygenase, EC 1.13.11.15
   O2 + 3-4-Dihydroxyphenylacetate → H+ + 2-Hydroxy-5-carboxymethylmuconate-Semialdehyde  (cytosol)

3. 5 carboxymethyl 2 hydroxymuconate delta isomerase, EC 5.3.3.10
   5-Carboxymethyl-2-hydroxymuconate → 5-Carboxy-2-oxohept-3-enedioate  (cytosol)

4. 5 carboxy 2 oxohept 3 enedioate decarboxylation
   H+ + 5-Carboxy-2-oxohept-3-enedioate → CO2 + 2-Hydroxyhepta-2-4-dienedioate  (cytosol)
   Genes: WP_036062687.1

Subsystem: 4 hydroxyphenylacetate catabolism